MapMan bin: Coenzyme metabolism > biotin biosynthesis > 7-keto-8-aminopelargonic acid (KAPA) synthase
Species: Musa acuminata
Database: MapMan bin assignment (PLAZA 5.0)
Identifier: 7.6.1
Parent bin: Coenzyme metabolism > biotin biosynthesis

Genes assigned to this bin (1):
- Ma07_g07010
